Organism: Homo sapiens

Predicted complexes listed under this subunit:
- SLX4, [this subunit] [hu.MAP3]
- ERCC1, SLX4IP, SLX4, [this subunit] [hu.MAP2]
- ERCC1, SLX4, [this subunit] [hu.MAP2, hu.MAP3]

Subunit: ERCC4